Manes.15G123800 targets
Manihot esculenta, PlantRegMap

Method: promoter motif matches that lie in conserved elements or pass the FunTFBS conservation filter

Targets with a functional binding site (FunTFBS) (31):
Manes.02G084300, Manes.02G096700, Manes.02G173700, Manes.04G033100, Manes.04G100800, Manes.05G067800, Manes.06G022200, Manes.06G086000, Manes.06G086100, Manes.06G110600, Manes.06G120600, Manes.07G075700, Manes.08G025700, Manes.08G103100, Manes.08G114500, Manes.09G182000, Manes.11G003700, Manes.11G067500, Manes.12G109200, Manes.13G008300, Manes.13G012400, Manes.13G061000, Manes.13G082700, Manes.14G016800, Manes.14G021100,
Manes.15G084700, Manes.15G112400, Manes.16G023800, Manes.16G032200, Manes.17G032900, Manes.17G041900

Targets with a motif in a conserved element (184):
Manes.04G061500, Manes.14G108600, Manes.11G114000, Manes.06G144800, Manes.04G140100, Manes.03G186300, Manes.16G007600, Manes.07G073000, Manes.08G041900, Manes.09G183700, Manes.09G176600, Manes.12G022000, Manes.01G226700, Manes.02G155500, Manes.01G160900, Manes.16G040300, Manes.06G158800, Manes.18G021600, Manes.04G140800, Manes.13G066200, Manes.01G271800, Manes.15G156300, Manes.02G166800, Manes.05G011400, Manes.08G032800,
Manes.06G116400, Manes.09G096000, Manes.09G002700, Manes.07G119400, Manes.06G068600, Manes.16G113500, Manes.06G127100, Manes.12G043500, Manes.17G086400, Manes.15G033400, Manes.15G031100, Manes.S001400, Manes.18G102300, Manes.09G147300, Manes.02G111000, Manes.15G082600, Manes.05G108600, Manes.12G141300, Manes.11G024700, Manes.09G088200, Manes.12G143500, Manes.05G017000, Manes.14G113500, Manes.13G144200, Manes.11G140300,
Manes.01G265500, Manes.08G097200, Manes.02G212800, Manes.12G150700, Manes.05G203500, Manes.13G023100, Manes.11G035600, Manes.05G064400, Manes.05G054800, Manes.13G142900, Manes.17G047900, Manes.13G040500, Manes.12G030700, Manes.16G087800, Manes.17G032000, Manes.14G102400, Manes.17G070400, Manes.10G026400, Manes.07G066200, Manes.11G061200, Manes.13G153800, Manes.05G154200, Manes.06G175000, Manes.13G043500, Manes.05G137800,
Manes.08G074200, Manes.01G118000, Manes.09G161600, Manes.05G043800, Manes.13G039800, Manes.15G078200, Manes.01G273000, Manes.12G146600, Manes.05G173900, Manes.07G105600, Manes.08G149600, Manes.09G020700, Manes.17G106600, Manes.14G012900, Manes.04G140500, Manes.14G115200, Manes.17G080700, Manes.01G128200, Manes.08G106900, Manes.04G004300, Manes.18G124600, Manes.02G075900, Manes.05G183200, Manes.09G100000, Manes.01G131300,
Manes.04G132200, Manes.16G036200, Manes.12G041300, Manes.18G015200, Manes.05G186700, Manes.03G172600, Manes.11G004100, Manes.17G105600, Manes.09G179500, Manes.03G067000, Manes.16G013100, Manes.12G148100, Manes.12G052800, Manes.05G058300, Manes.07G094300, Manes.11G081600, Manes.14G065600, Manes.11G125300, Manes.15G157500, Manes.14G125600, Manes.09G185900, Manes.05G112600, Manes.11G132400, Manes.01G230300, Manes.08G014500,
Manes.15G032800, Manes.06G052100, Manes.S046900, Manes.17G102100, Manes.13G114900, Manes.02G216200, Manes.05G174500, Manes.15G073300, Manes.10G049000, Manes.08G108200, Manes.09G187700, Manes.05G050800, Manes.05G145600, Manes.06G098800, Manes.16G033400, Manes.04G137900, Manes.06G105100, Manes.15G003500, Manes.09G152700, Manes.15G066200, Manes.02G020800, Manes.18G142500, Manes.07G066600, Manes.17G056100, Manes.16G091300,
Manes.18G000900, Manes.15G131400, Manes.11G125200, Manes.01G216600, Manes.01G240600, Manes.01G029500, Manes.13G042400, Manes.09G151200, Manes.17G044300, Manes.08G124700, Manes.18G060400, Manes.06G176700, Manes.14G025200, Manes.11G108400, Manes.01G239000, Manes.16G022200, Manes.05G187200, Manes.12G049600, Manes.06G008400, Manes.12G009300, Manes.15G085800, Manes.03G124800, Manes.13G137300, Manes.12G059100, Manes.05G180500,
Manes.02G146100, Manes.06G159400, Manes.15G043800, Manes.13G071800, Manes.01G233700, Manes.05G044200, Manes.04G061900, Manes.10G040100, Manes.11G151500
